L-threonine biosynthesis in Halobacillus trueperi

Class: Amino-acid biosynthesis. Proteins placed by automatic annotation (unreviewed entries).

Sub-pathway: L-threonine from L-aspartate
Step 1 of 5: aspartate kinase (EC 2.7.2.4). Genes: DYE48_08275 (A0A3E0J9F7), DYE48_03315 (A0A3E0JCL0), DYE48_01055 (A0A3E0JE15)
  L-aspartate + ATP = 4-phospho-L-aspartate + ADP [RHEA:23776]
Step 2 of 5: aspartate-semialdehyde dehydrogenase (EC 1.2.1.11). Genes: asd (DYE48_08270, A0A3D8VRE1)
  L-aspartate 4-semialdehyde + phosphate + NADP(+) = 4-phospho-L-aspartate + NADPH + H(+) [RHEA:24284]
Step 3 of 5: homoserine dehydrogenase (EC 1.1.1.3). Genes: DYE48_12355 (A0A3E0J7T4), DYE48_07840 (A0A3E0JAM7)
  L-homoserine + NADP(+) = L-aspartate 4-semialdehyde + NADPH + H(+) [RHEA:15761]
Step 4 of 5: homoserine kinase (EC 2.7.1.39). Genes: thrB (DYE48_12365, A0A3E0J798)
  L-homoserine + ATP = O-phospho-L-homoserine + ADP + H(+) [RHEA:13985]
Step 5 of 5: threonine synthase (EC 4.2.3.1). Genes: DYE48_12360 (A0A3E0J770)
  O-phospho-L-homoserine + H2O = L-threonine + phosphate [RHEA:10840]
